pyrimidine salvage pathway

Organism: Volvox carteri
Source: VcarteriCyc enzyme list, placed on PMN pathways by enzyme name (computationally predicted pathway/genome database)

Steps:
1. uridine + H2O => D-ribofuranose + uracil (EC 3.2.2.3; URIDINE-NUCLEOSIDASE-RXN)
   enzyme: uridine nucleosidase, encoded by Vocar.0013s0273, Vocar.0002s0393
   follows step 3
2. 5-phospho-α-D-ribose 1-diphosphate + uracil => diphosphate + UMP (EC 2.4.2.9; URACIL-PRIBOSYLTRANS-RXN)
   enzyme: uracil phosphoribosyltransferase, encoded by Vocar.0030s0167, Vocar.0001s0360, Vocar.0018s0147
3. UMP + H2O => uridine + phosphate (EC 3.1.3.5; RXNQT-4150)
   no enzyme is linked to this step in the database
   follows step 4
4. uridine + GTP => H+ + UMP + GDP (EC 2.7.1.48; URKI-RXN)
   no enzyme is linked to this step in the database

Genes (5): Vocar.0013s0273, Vocar.0002s0393, Vocar.0030s0167, Vocar.0001s0360, Vocar.0018s0147

Identifier: PWYQT-4445
Pathway class: Pyrimidine Nucleotide Biosynthesis
Linked pathways: 5-phospho-α-D-ribose 1-diphosphate -> PRPP biosynthesis; UMP -> UMP biosynthesis I

Summary (from the reference record of this pathway):
General background: Pyrimidine nucleotide are essential compounds required in a plethora of metabolic events that ensure normal growth, development and reproduction of plants [PMID 16669783]. As true for the nucleotides fabricated in the superpathway of purine nucleotides de novo biosynthesis I pyrimidines are produced in a energy consuming biosynthetic pathway (see UMP biosynthesis), hence plants have developed ways to recycle nucleosides and components in metabolic low-cost pathways such as in the pyrimidine salvage pathway (this pathway). It appears that a tight correlation exists in plants which connects pyrimidine de novo biosynthesis and salvage pathway in a coordinately regulated manner [PMID 15820655]. When cells are at rest the demand for nucleotides can be generally satisfied by reusing preformed nucleosides and bases through the corresponding salvage pathways. It has also been reported that in time of high requisition such as germination, pollen tube growth, flowering, and seed set the salvage pathway appears to be the preferred source for nucleotide production during the first few hours which only later on switches over to the de novo biosynthesis of pyrimidine nucleotides [PMID 14977572]. About the pathway: Uridine 5'-monophosphate (UMP) is the end product of the de novo biosynthesis. UMP can be recycled via two compounds involved in pyrimidine metabolism, i.e. the base uracil and the nucleoside uridine. Uracil is the only base that can be directly reused whereas pyrimidine nucleosides such as uridine and cytidine are restored to their corresponding nucleotides UMP and CMP, respectively [PMID 5075284]. The only enzyme that has been functionally characterized in the Arabidopsis pathway is the bi-functional uridine kinase/ uracil phosphoribosyltransferase (AtUK/UPRT1). The uridine kinase activity was found in the N-terminal region of the gene whereas the uracil phosphoribosyltransferase activity was located in the C-terminal region. The molecular function of UK, i.e. catalyzing the formation of uridine 5'-monophosphate (UMP) from uridine and adenine 5'-triphosphate (ATP) and UPRT, i.e. catalyzing the formation of UMP from uracil and phosphoribosyl-α-1-pyrophosphate (PRPP), respectively was confirmed in mutants and double mutants of E. coli [PMID 17143579]. It has been shown that certain enzymes involved in salvage pathways e.g. uracil phosphoribosyltransferase (UPRT) exist in small gene families in plants with the isoforms being differentially expressed either in the cytosol or plastids [PMID 15806101] [PMID 14593172]. The two other enzymes of the Arabidopsis pyrimidine salvage pathway, i.e. the pyrimidin specific 5'-nucleotidase (EC 3.1.3.5) and the uridine nucleosidase (EC 3.2.2.3) have not yet been cloned and remain to be characterized.
